Tetrahydrofolate biosynthesis in Bacteroides stercorirosoris

Class: Cofactor biosynthesis. Proteins placed by automatic annotation (unreviewed entries).

Sub-pathway: 2-amino-4-hydroxy-6-hydroxymethyl-7,8-dihydropteridine diphosphate from 7,8-dihydroneopterin triphosphate
Step 3 of 4: dihydroneopterin aldolase (EC 4.1.2.25). Genes: SAMN05444350_12749 (A0A1M6J8P4)
  7,8-dihydroneopterin = 6-hydroxymethyl-7,8-dihydropterin + glycolaldehyde [RHEA:10540]

Sub-pathway: 5,6,7,8-tetrahydrofolate from 7,8-dihydrofolate
Step 1 of 1: dihydrofolate reductase (EC 1.5.1.3). Genes: SAMN05444350_12639 (A0A1M6J298)
  (6S)-5,6,7,8-tetrahydrofolate + NADP(+) = 7,8-dihydrofolate + NADPH + H(+) [RHEA:15009]

Not placed at a step:
Other members. Genes: SAMN05444350_112113 (A0A1M6FMF5), SAMN05444350_13833 (A0A1M6KL51)
